One subsystem of EMBL GEMs Actibacterium atlanticum 22II S11 z10, a genome-scale metabolic model of Actibacterium atlanticum 22II S11 z10: 12 reactions and 13 genes.
The model file names no subsystems; reactions are grouped by the subsystem or pathway that their identifiers have in BiGG, VMH, KEGG or MetaCyc, so a group may be only a fragment of its pathway.

1. Aspartate kinase, EC 2.7.2.4
   L-Aspartate + ATP ⇌ 4-Phospho-L-aspartate + ADP  (cytosol)
   Genes: WP_035253055.1

2. Aspartate-semialdehyde dehydrogenase, EC 1.2.1.11
   L-Aspartate 4-semialdehyde + NADP+ + Phosphate ⇌ 4-Phospho-L-aspartate + H+ + NADPH  (cytosol)
   Genes: WP_035250099.1

3. L-allo-threonine dehydrogenase, EC 1.1.1.381
   L-Allo-threonine + NADP+ ⇌ L-2-Amino-3-oxobutanoate + H+ + NADPH  (cytosol)

4. Homoserine dehydrogenase (NADPH), EC 1.1.1.3
   L-Homoserine + NADP+ ⇌ L-Aspartate 4-semialdehyde + H+ + NADPH  (cytosol)
   Genes: WP_035251609.1

5. Dihydrodipicolinate synthase
   L-Aspartate 4-semialdehyde + Pyruvate → 2,3-Dihydrodipicolinate + H+ + 2 H2O  (cytosol)
   Genes: WP_035250013.1

6. Dihydrodipicolinate reductase (NADPH), EC 1.3.1.26
   2,3-Dihydrodipicolinate + H+ + NADPH → NADP+ + 2,3,4,5-Tetrahydrodipicolinate  (cytosol)
   Genes: WP_035249770.1

7. Tetrahydrodipicolinate succinylase, EC 2.3.1.117
   H2O + Succinyl-CoA + 2,3,4,5-Tetrahydrodipicolinate → CoA + N-Succinyl-2-L-amino-6-oxoheptanedioate  (cytosol)
   Genes: WP_035249700.1

8. Succinyldiaminopimelate transaminase, EC 2.6.1.17
   2-Oxoglutarate + N-Succinyl-LL-2,6-diaminoheptanedioate ⇌ L-Glutamate + N-Succinyl-2-L-amino-6-oxoheptanedioate  (cytosol)
   Genes: WP_035249057.1 or WP_035250333.1

9. Succinyl-diaminopimelate desuccinylase, EC 3.5.1.18
   H2O + N-Succinyl-LL-2,6-diaminoheptanedioate → LL-2,6-Diaminoheptanedioate + Succinate  (cytosol)
   Genes: WP_035249712.1 or WP_035252109.1

10. Diaminopimelate epimerase, EC 5.1.1.7
   LL-2,6-Diaminoheptanedioate ⇌ Meso-2,6-Diaminoheptanedioate  (cytosol)
   Genes: WP_035250261.1

11. Diaminopimelate decarboxylase, EC 4.1.1.20
   Meso-2,6-Diaminoheptanedioate + H+ → CO2 + L-Lysine  (cytosol)
   Genes: WP_035252389.1

12. Threonine synthase, EC 4.2.3.1
   H2O + O-Phospho-L-homoserine → Phosphate + L-Threonine  (cytosol)
   Genes: WP_035253021.1

Genes: WP_035250099.1, WP_035253055.1, WP_035252389.1, WP_035250261.1, WP_035249770.1, WP_035250013.1, WP_035251609.1, WP_035249712.1, WP_035252109.1, WP_035249057.1, WP_035250333.1, WP_035249700.1, WP_035253021.1

Subsystem: Threonine and Lysine Metabolism